XMP biosynthesis via de novo pathway in Hydrogenophaga pseudoflava

Class: Purine metabolism. Proteins placed by automatic annotation (unreviewed entries).

Sub-pathway: XMP from IMP
Step 1 of 1: IMP dehydrogenase (EC 1.1.1.205). Genes: guaB (HPF_11220, A0A4P6WZV3)
  IMP + NAD(+) + H2O = XMP + NADH + H(+) [RHEA:11708]
